# Phytohormone action > strigolactone > perception and signal transduction > receptor protein (D14)

Organism: Musa acuminata
Source: MapMan bin assignment (PLAZA 5.0)

Genes assigned to this bin (3):
- Ma01_g22120
- Ma06_g09370
- Ma06_g25350

Identifier: 11.9.2.1
Parent bin: Phytohormone action > strigolactone > perception and signal transduction
